Glycerol degradation via glycerol kinase pathway in Candida albicans SC5314

Class: Polyol metabolism. Proteins placed by automatic annotation (unreviewed entries).

Other members. Genes: GUT1 (CAALFM_CR05220CA, Q59KQ1)
